Protein homeostasis > ubiquitin-proteasome system > ubiquitin-fold protein conjugation > ubiquitin conjugation (ubiquitylation) > ubiquitin-ligase E3 activities > RING-domain E3 ligase activities > RING-H2-class ligase activities > CTL-subclass ligase
Cenchrus purpureus, MapMan bin assignment (PLAZA 5.0)

Identifier: 19.2.2.1.4.3.3.3
Parent bin: Protein homeostasis > ubiquitin-proteasome system > ubiquitin-fold protein conjugation > ubiquitin conjugation (ubiquitylation) > ubiquitin-ligase E3 activities > RING-domain E3 ligase activities > RING-H2-class ligase activities

Genes assigned to this bin (28):
- GWHGAORA002364
- GWHGAORA003778
- GWHGAORA004345
- GWHGAORA007417
- GWHGAORA007490
- GWHGAORA012246
- GWHGAORA017587
- GWHGAORA021794
- GWHGAORA028988
- GWHGAORA028989
- GWHGAORA032003
- GWHGAORA032132
- GWHGAORA033631
- GWHGAORA033685
- GWHGAORA037249
- GWHGAORA038739
- GWHGAORA039299
- GWHGAORA041249
- GWHGAORA041300
- GWHGAORA044257
- GWHGAORA044423
- GWHGAORA044443
- GWHGAORA048325
- GWHGAORA048384
- GWHGAORA054012
- GWHGAORA054699
- GWHGAORA057537
- GWHGAORA062730
